Organism: Brassica rapa
Source: MapMan bin assignment (PLAZA 5.0)

Protein kinase (2):
BraA01t00519Z, BraA08t33740Z

Alpha-AURORA kinase activator (4):
BraA09t38285Z, BraA08t33572Z, BraA03t14452Z, BraA01t01357Z

SNARE vesicle fusion complex (20):
BraA06t23763Z, BraA04t18020Z, BraA09t40774Z, BraA08t35417Z, BraA06t25233Z, BraA01t02084Z, BraA03t11083Z, BraA01t04283Z, BraA05t20188Z, BraA04t18179Z, BraA05t22718Z, BraA05t20233Z, BraA03t11117Z, BraA03t11200Z, BraA10t42589Z, BraA09t42102Z, BraA04t18047Z, BraA08t35574Z, BraA02t08191Z, BraA05t19994Z

Assembly protein (5):
BraA09t41737Z BraA06t24111Z BraA09t38275Z BraA09t42273Z BraA03t12149Z

Maturation factor (1):
BraA03t11178Z

Phragmoplastin (8):
BraA04t15903Z, BraA04t17158Z, BraA04t18800Z, BraA07t29799Z, BraA07t30212Z, BraA08t35102Z, BraA09t40677Z, BraA09t41547Z

Phragmoplastin-interacting factor (1):
BraA09t40276Z

MapMan bin: Cell cycle organisation > cytokinesis > cell-plate formation
Identifier: 13.4.2
Parent bin: Cell cycle organisation > cytokinesis
Child terms with annotated genes: Cell cycle organisation > cytokinesis > cell-plate formation > protein kinase (alpha-AURORA/AUR) (2); Cell cycle organisation > cytokinesis > cell-plate formation > alpha-AURORA kinase activator (TPXL2/3) (4); Cell cycle organisation > cytokinesis > cell-plate formation > SNARE cell-plate vesicle fusion complex (20); Cell cycle organisation > cytokinesis > cell-plate formation > cell-plate-SNARE assembly protein (SEC11/KEULE) (5); Cell cycle organisation > cytokinesis > cell-plate formation > cell plate maturation factor (AIR9) (1); Cell cycle organisation > cytokinesis > cell-plate formation > phragmoplastin (DRP1) (8); Cell cycle organisation > cytokinesis > cell-plate formation > phragmoplastin-interacting factor (PHIP1) (1)
